L-isoleucine biosynthesis in Pseudomonas jilinensis

Class: Amino-acid biosynthesis. Proteins placed by automatic annotation (unreviewed entries).

Sub-pathway: 2-oxobutanoate from L-threonine
Step 1 of 1: threonine ammonia-lyase (EC 4.3.1.19). Genes: ilvA (C2846_04735, A0A396S0F3), ilvA (C2846_04145, A0A396S0L6)
  L-threonine = 2-oxobutanoate + NH4(+) [RHEA:22108]

Sub-pathway: L-isoleucine from 2-oxobutanoate
Step 1 of 4: acetolactate synthase (EC 2.2.1.6). Genes: C2846_14210 (A0A396RUH0), C2846_14205 (A0A396RUZ6)
  2 pyruvate + H(+) = (2S)-2-acetolactate + CO2 [RHEA:25249]
Step 2 of 4: ketol-acid reductoisomerase (NADP(+)) (EC 1.1.1.86); ketol-acid reductoisomerase [NAD(P)(+)] (EC 1.1.1.383). Genes: ilvC (C2846_14200, A0A396RUJ6)
  (2R)-2,3-dihydroxy-3-methylbutanoate + NADP(+) = (2S)-2-acetolactate + NADPH + H(+) [RHEA:22068]
  (2R,3R)-2,3-dihydroxy-3-methylpentanoate + NADP(+) = (S)-2-ethyl-2-hydroxy-3-oxobutanoate + NADPH + H(+) [RHEA:13493]
Step 3 of 4: dihydroxy-acid dehydratase (EC 4.2.1.9). Genes: ilvD (C2846_03915, A0A396RZV1)
  (2R,3R)-2,3-dihydroxy-3-methylpentanoate = (S)-3-methyl-2-oxopentanoate + H2O [RHEA:27694]
  (2R)-2,3-dihydroxy-3-methylbutanoate = 3-methyl-2-oxobutanoate + H2O [RHEA:24809]
Step 4 of 4: branched-chain-amino-acid transaminase (EC 2.6.1.42). Genes: ilvE (C2846_00755, A0A396S5Z0)
  L-isoleucine + 2-oxoglutarate = (S)-3-methyl-2-oxopentanoate + L-glutamate [RHEA:24801]
  L-leucine + 2-oxoglutarate = 4-methyl-2-oxopentanoate + L-glutamate [RHEA:18321]
  L-valine + 2-oxoglutarate = 3-methyl-2-oxobutanoate + L-glutamate [RHEA:24813]
